Betaine biosynthesis via choline pathway in Rotaria magnacalcarata

Class: Amine and polyamine biosynthesis. Proteins placed by automatic annotation (unreviewed entries).

Sub-pathway: betaine aldehyde from choline (monooxygenase route)
Step 1 of 1: choline monooxygenase (EC 1.14.15.7). Genes: OVN521_LOCUS22782 (A0A819P4R7), OVN521_LOCUS9012 (A0A819RNF9), OVN521_LOCUS40971 (A0A820VTC1)
  choline + 2 reduced [2Fe-2S]-[ferredoxin] + O2 + 2 H(+) = betaine aldehyde hydrate + 2 oxidized [2Fe-2S]-[ferredoxin] + H2O [RHEA:17769]
